Carbohydrate-active enzymes of one genome, by CAZy family (locus or protein name [GenBank protein]).
Glycoside Hydrolases (GH) in 16 proteins; GlycosylTransferases (GT) in 24 proteins; Carbohydrate Esterases (CE) in 5 proteins; Carbohydrate-Binding Modules (CBM) in 2 proteins

GH5
  I6I64_08990 [QQU99494.1]
GH13
  I6I64_08840 [QQU99466.1]
  I6I64_00565 (TreY) [QQV00068.1]
  I6I64_09380 [QQU99563.1]
  I6I64_01530 (TreS) [QQV00239.1]
  I6I64_00595 (TreZ) [QQV00073.1]
GH25
  I6I64_05400 [QQV00903.1]
GH32
  I6I64_06975 [QQU99146.1]
GH65
  I6I64_06470 [QQU99059.1]
GH76
  I6I64_03805 [QQV00629.1]
GH77
  I6I64_01500 (MalQ) [QQV00233.1]
GHnc
  I6I64_01965 [QQV00323.1]
  I6I64_04980 (fragment) [QQV00826.1]
  I6I64_02695 [QQV00444.1]
GT2
  I6I64_06400 [QQV01070.1]
  I6I64_11465 [QQU99920.1]
  I6I64_05450 [QQV00913.1]
  I6I64_06405 [QQU99046.1]
  I6I64_04310 [QQV01044.1]
  I6I64_07725 [QQU99279.1]
  I6I64_05470 [QQV00917.1]
GT4
  I6I64_04055 [QQV00674.1]
  I6I64_06785 [QQU99114.1]
  I6I64_00925 [QQV00134.1]
  I6I64_10695 [QQU99780.1]
  I6I64_05270 [QQV00878.1]
  I6I64_08995 (GlgA) [QQU99495.1]
  I6I64_06530 (MshA) [QQV01073.1]
GT28
  I6I64_00795 (MurG) [QQV00987.1]
GT35
  I6I64_09440 [QQU99573.1]
GT39
  I6I64_02340 [QQV00383.1]
GT51
  I6I64_04645 [QQV00772.1]
  I6I64_06205 [QQU99012.1]
GT53
  I6I64_05410 [QQV00905.1]
GT85
  I6I64_05415 [QQV00906.1]
GT87
  I6I64_05105 [QQV00848.1]
GT119
  I6I64_00800 (FtsW) [QQV00111.1]
  I6I64_04915 [QQV00818.1]
CE1
  I6I64_04295 [QQV00715.1]
  I6I64_04290 [QQV00714.1]
  I6I64_04315 [QQV00717.1]
CE14
  I6I64_01910 (McA) [QQV00313.1]
  I6I64_08915 (MshB) [QQU99481.1]
CBM48+GH13
  I6I64_09375 (GlgB) [QQU99562.1]
  I6I64_00550 (GlgX) [QQV00065.1]

Together, these records describe Corynebacterium amycolatum FDAARGOS_1107.